7,8-dihydroneopterin triphosphate biosynthesis in Plasmodium gallinaceum

Class: Cofactor biosynthesis. Proteins placed by automatic annotation (unreviewed entries).

Sub-pathway: 7,8-dihydroneopterin triphosphate from GTP
Step 1 of 1: GTP cyclohydrolase I (EC 3.5.4.16). Genes: PGAL8A_00125100 (A0A1J1GM80)
  GTP + H2O = 7,8-dihydroneopterin 3'-triphosphate + formate + H(+) [RHEA:17473]
